Pathway: RNA polymerase - Sinorhizobium medicae
KEGG pathway smd03020
Organism: Sinorhizobium medicae (Prokaryotes > Bacteria > Alphaproteobacteria > Sinorhizobium)
Projected from a reference pathway through KEGG orthologs, so not all of it need apply to this organism.
Class: Genetic Information Processing > Transcription

Genes
- Smed_0978: DNA-directed RNA polymerase, beta subunit [K03043; EC 2.7.7.6]
- Smed_0979: DNA-directed RNA polymerase, beta' subunit [K03046; EC 2.7.7.6]
- Smed_1010: DNA-directed RNA polymerase, alpha subunit [K03040; EC 2.7.7.6]
- Smed_0676: DNA-directed RNA polymerase, omega subunit [K03060; EC 2.7.7.6]
